A KEGG organism pathway
Organism: Psilocybe cubensis (magic mushroom) (Eukaryotes > Fungi > Basidiomycetes > Agaricomycetes)
Genes are placed on KEGG's reference pathway by orthology. The organism may not use every step.
Only part of this genome's gene assignments is listed here.

Genes
* JR316_0011466: DNA polymerase epsilon catalytic subunit A [K02324; EC 2.7.7.7]
* JR316_0004842: DNA polymerase epsilon subunit B [K02325; EC 2.7.7.7]
* JR316_0008235: DNA-directed DNA polymerase delta [K02327; EC 2.7.7.7]
* JR316_0001247: DNA polymerase gamma, mitochondrial [K02332; EC 2.7.7.7]
* JR316_0001123: Uracil-DNA glycosylase [K03648; EC 3.2.2.27]
* JR316_0003331: Bifunctional polynucleotide phosphatase\/kinase [K08073; EC 3.1.3.32, 2.7.1.78]
* JR316_0001015: DNA ligase 1 [K10747; EC 6.5.1.1, 6.5.1.6, 6.5.1.7]
* JR316_0000606: replication factor C subunit 4 [K10755]
* JR316_0004080: putative endonuclease 4 [K10771; EC 3.1.11.2]
* JR316_0003043: Endonuclease III-like protein [K10773; EC 3.2.2.-, 4.2.99.18]
* JR316_0000089: Poly [ADP-ribose] polymerase 2 [K28005; EC 2.4.2.30]

Name of this pathway: Base excision repair - Psilocybe cubensis (magic mushroom)
KEGG pathway pcub03410
Class: Genetic Information Processing > Replication and repair
